EMBL GEMs Leptolyngbya ohadii IS1, a genome-scale metabolic model of Leptolyngbya ohadii IS1: subsystems with one or two reactions
The model file names no subsystems; reactions are grouped by the subsystem or pathway that their identifiers have in BiGG, VMH, KEGG or MetaCyc, so a group may be only a fragment of its pathway.

Aromatic Acid Breakdown
- H+ [periplasm] + 3 Hydroxyphenylacetic acid [periplasm] -> H+ [cytosol] + 3 Hydroxyphenylacetic acid [cytosol]. HPA permease, encoded by WP_088894626.1.
- H+ + NADH + O2 + 3 Hydroxyphenylacetic acid -> H2O + NAD+ + 3-4-Dihydroxyphenylacetate in the cytosol. HPA monooxygenase (EC 1.14.14.9), no gene assigned.

Nucleotides and nucleic acids
- ATP + Deoxycytidine -> ADP + DCMP + H+ in the cytosol. Deoxycytidine kinase (EC 2.7.1.145, 2.7.1.213, 2.7.1.74), no gene assigned.
- 2 H2O + O2 + Urate -> Allantoin + CO2 + Hydrogen peroxide in the cytosol. Uricase (EC 1.7.3.3), encoded by WP_088890990.1 or WP_088890991.1.

Thiamine metabolism
- 5-amino-1-(5-phospho-D-ribosyl)imidazole + 2 H+ -> 4-Amino-5-hydroxymethyl-2-methylpyrimidine + Glycolaldehyde + Phosphate in the cytosol. 4 amino 5 hydroxymethyl 2 methylpyrimidine synthetase, encoded by WP_088889329.1.

IMP Biosynthesis
- 5-amino-1-(5-phospho-D-ribosyl)imidazole + CO2 <-> 5-amino-1-(5-phospho-D-ribosyl)imidazole-4-carboxylate + H+ in the cytosol. Phosphoribosylaminoimidazole carboxylase (EC 4.1.1.21), encoded by WP_088891223.1 and WP_088894164.1.

Redox Metabolism
- Hydrogen peroxide + Methanol -> Formaldehyde + 2 H2O in the cytosol. Peroxidase (multiple substrates) (EC 1.11.1.7), encoded by WP_088888959.1.
- Formaldehyde + H2O + NAD+ -> Formate + 2 H+ + NADH in the cytosol. Aldehyde dehydrogenase  formaldehyde  NAD (EC 1.2.1.46), encoded by WP_088892121.1 or WP_088892578.1.

ATP-driven transport
- ATP [cytosol] + H2O [cytosol] + L-Arginine [extracellular space] -> ADP [cytosol] + L-Arginine [cytosol] + H+ [cytosol] + Phosphate [cytosol]. L-arginine transport via ABC system (EC 3.6.3.21), encoded by WP_088894214.1 and WP_088894215.1 and WP_088894216.1.

Urea cycle/amino group metabolism
- L-Arginine + H2O -> Ornithine + Urea in the cytosol. Arginase (EC 3.5.3.1), encoded by WP_088890563.1.

Glycine, serine and threonine metabolism
- Betaine aldehyde + H2O + NAD+ -> Glycine betaine + 2 H+ + NADH in the cytosol. Betaine-aldehyde dehydrogenase (EC 1.2.1.8), encoded by WP_088889188.1 or WP_088892121.1.
- Glycine + H+ + Lipoylprotein -> CO2 + S Aminomethyldihydrolipoylprotein in the cytosol. Glycine-cleavage complex (EC 1.4.4.2), no gene assigned.

Alternate Carbon and Nitrogen source, Amines and Polyamines Metabolism
- Betaine aldehyde + H2O + NADP+ -> Glycine betaine + 2 H+ + NADPH in the cytosol. Betaine-aldehyde dehydrogenase (EC 1.2.1.8), encoded by WP_088889188.1 or WP_088892121.1.
- H2O + Choline sulfate -> Choline + H+ + Sulfate in the cytosol. CHOLINE-SULFATASE-RXN (EC 3.1.6.6), encoded by WP_088889534.1.

Other Amino Acid Metabolism
- Choline + NAD+ -> Betaine aldehyde + H+ + NADH in the cytosol. Choline dehydrogenase (EC 1.1.1.1), encoded by WP_088889210.1 or WP_088893346.1.
- L-Alanine + Reduced glutathione -> Cys-Gly + 5 L Glutamyl L alanine in the cytosol. G glutamyltransferase (EC 2.3.2.2), no gene assigned.

Nucleotide Metabolism
- ATP + Ammonium + UTP -> ADP + CTP + 2 H+ + Phosphate in the cytosol. CTP synthase  NH3 (EC 6.3.4.2), encoded by WP_088891323.1.

cyanophycin metabolism
- 2 H2O + Cyanophycin (multi-Larginyl-poli [L--aspartic acid]) polimer (n+2) -> L-Arginine + L-Aspartate + Cyanophycin (multi-Larginyl-poli [L--aspartic acid]) polimer (n) in the cytosol. Cyanophycinase, encoded by WP_088894503.1.
- L-Arginine + L-Aspartate + 2 ATP + Cyanophycin (multi-Larginyl-poli [L--aspartic acid]) polimer (n) -> 2 ADP + 2 H+ + 2 Phosphate + Cyanophycin (multi-Larginyl-poli [L--aspartic acid]) polimer (n+2) in the cytosol. Cyanophycin sinthetase, encoded by WP_088891827.1.

Pyrimidine metabolism
- CTP + H+ + H2O -> Ammonium + UTP in the cytosol. DCTP deaminase (EC 3.5.4.13), encoded by WP_088894445.1.
- H+ + IDP + Phosphoenolpyruvate -> ITP + Pyruvate in the cytosol. Pyruvate kinase(5) (EC 2.7.1.40), encoded by WP_088890537.1.

Secondary transporters
- 2-Dehydro-3-deoxy-D-gluconate [extracellular space] + H+ [extracellular space] <-> 2-Dehydro-3-deoxy-D-gluconate [cytosol] + H+ [cytosol]. 2-dehydro-3-deoxy-D-gluconate transport via proton symport, reversible, no gene assigned.
- H+ [extracellular space] + D-Sorbitol [extracellular space] -> H+ [cytosol] + D-Sorbitol [cytosol]. D sorbitol transport in via proton symport, no gene assigned.

Folate biosynthesis
- Dihydroneopterin -> Glycolaldehyde + 2 Amino 4 hydroxy 6 hydroxymethyl 7 8 dihydropteridine in the cytosol. Dihydroneopterin aldolase, encoded by WP_088890518.1.

UTP/CTP de novo Synthesis
- (S)-Dihydroorotate + Menaquinone 6 <-> Orotate + Menaquinol 6 in the cytosol. DHORD3 (EC 1.3.3.1), no gene assigned.

Polyprenyl Metabolism
- Farnesyl diphosphate + 7 Isopentenyl diphosphate -> 7 Diphosphate + All trans Decaprenyl diphosphate in the cytosol. Decaprenyl synthase (EC 2.5.1.91), encoded by WP_088894600.1.
- Isopentenyl diphosphate + All trans Decaprenyl diphosphate -> Diphosphate + Undecaprenyl diphosphate in the cytosol. Undecaprenyl-diphosphate synthase, encoded by WP_088894600.1.

Fatty Acid Metabolism
- 3 H+ + Malonyl-CoA + 2 NADPH + Octadecanoate (n-C18:0) -> CO2 + CoA + H2O + 2 NADP+ + Arachidic acid in the cytosol. FAS200, no gene assigned.
- H2O + Phosphatidylethanolamine (dihexadecanoyl, n-C16:0) -> 2-Acyl-sn-glycero-3-phosphoethanolamine (n-C16:0) + H+ + Hexadecanoate (n-C16:0) in the cytosol. PLIPA1E160 (EC 3.1.1.32), no gene assigned.

Sulfur metabolism
- Reduced FMN + O2 + Taurine -> Aminoacetaldehyde + FMN + H+ + H2O + Sulfite in the cytosol. FMNH2 dependent monooxygenase, encoded by WP_088889704.1.

One carbon pool by folate
- 5,6,7,8-Tetrahydrofolate + S Aminomethyldihydrolipoylprotein -> 5,10-Methylenetetrahydrofolate + Ammonium + Dihydrolipolprotein in the cytosol. Glycine cleavage complex (EC 2.1.2.10), encoded by WP_088892981.1.

Glyoxylate Metabolism
- 2 Glyoxylate + H+ -> 2-Hydroxy-3-oxopropanoate + CO2 in the cytosol. Glyoxalate carboligase (EC 4.1.1.47), encoded by WP_088891788.1 and WP_088891933.1 and WP_088894537.1.
- ATP + (R)-Glycerate -> 3-Phospho-D-glycerate + ADP + H+ in the cytosol. Glycerate kinase (EC 2.7.1.31), encoded by WP_088893502.1.

Purine metabolism
- Guanosine + H2O -> Guanine + D-Ribose in the cytosol. Gnnuc (EC 3.2.2.8), encoded by WP_088889402.1.
- ATP + IDP -> ADP + ITP in the cytosol. Nucleoside diphosphate kinase  ATPIDP (EC 2.7.4.6), encoded by WP_088892749.1.

Butanoate metabolism
- CO2 + H2O <-> H+ + Bicarbonate in the cytosol. HCO3 equilibration reaction (EC 4.2.1.1), encoded by WP_088890610.1 or WP_088890964.1 or WP_088891685.1 (can also be spontaneous).

Central Metabolism
- Myo-Inositol + NAD+ -> H+ + NADH + 2-Inosose in the cytosol. Inositol 2-dehydrogenase (EC 1.1.1.18), encoded by WP_088891711.1 or WP_088891880.1.
- CO2 + H2O + D-Ribulose 1,5-bisphosphate -> 2 3-Phospho-D-glycerate + 2 H+ in the cytosol. Ribulose-bisphosphate carboxylase (EC 4.1.1.39), encoded by WP_088892667.1 and WP_088892669.1.

Starch and sucrose metabolism
- H2O + Maltose -> 2 D-Glucose in the cytosol. Alpha glucosidase (EC 3.2.1.20), encoded by WP_088889492.1 or WP_088890162.1.
- Maltose + Phosphate -> D-Glucose + Beta D Glucose 1 phosphate in the cytosol. Maltose phosphorylase (EC 2.4.1.8), encoded by WP_088889613.1.

TCA cycle
- L-Malate + Menaquinone 6 -> Oxaloacetate + Menaquinol 6 in the cytosol. MDH4 (EC 1.1.99.16), encoded by WP_088891344.1.
- NAD+ + Dihydrolipoamide -> H+ + NADH + Lipoamide in the cytosol. Pyruvate dehydrogenase (dihydrolipoamide dehydrogenase) reversible (EC 1.8.1.4), encoded by WP_088890410.1 or WP_088892813.1 or WP_088893057.1.

Photosynthesis
- H+ + NADPH + 0.5 O2 -> H2O + NADP+ in the cytosol. Mehler reaction (EC 1.6.3.2), encoded by WP_088892224.1 or WP_088892226.1.
- Succinate [cytosol] + Plastoquinone [periplasm] -> Fumarate [cytosol] + Plastoquinol [periplasm]. Succinate dehydrogenase (periplasm), encoded by WP_088893233.1 and WP_088894505.1.

Inositol phosphate metabolism
- D-Glucose 6-phosphate -> 1D-myo-Inositol 1-phosphate in the cytosol. Myo Inositol 1 phosphate synthase (EC 5.5.1.4), encoded by WP_088888833.1 or WP_088894537.1.

1 2 Propanediol Catabolism
- CoA + NAD+ + Propanal <-> H+ + NADH + Propanoyl-CoA in the cytosol. Methylmalonate-semialdehyde dehydrogenase (propanol) (EC 1.2.1.87), encoded by WP_088894124.1.

Inositol Metabolism
- CoA + Malonate semialdehyde + NAD+ -> Acetyl-CoA + CO2 + NADH in the cytosol. Methylmalonate-semialdehyde dehydrogenase (malonic semialdehyde) (EC 1.2.1.27), encoded by WP_088894124.1.

Nicotinate and nicotinamide metabolism
- H+ + Nicotinate + 5-Phospho-alpha-D-ribose 1-diphosphate -> Nicotinate D-ribonucleotide + Diphosphate in the cytosol. NAPRTase (EC 2.4.2.11), encoded by WP_088890498.1.

Other
- H+ + Ammonia <-> Ammonium in the cytosol. Ammomnium proton dissociation, spontaneous (no gene).

Biomass and maintenance functions
- ATP + H2O -> ADP + H+ + Phosphate in the cytosol. Nucleoside-triphosphatase (ATP) (EC 3.6.4.9), encoded by WP_088892863.1 or WP_088893349.1 or WP_088893386.1.
- ATP + H2O -> ADP + H+ + Phosphate in the cytosol. ATP maintenance requirement (EC 3.6.1.15, 3.6.1.3, 3.6.1.5), spontaneous (no gene).

Photorespiration/Glyoxylate Degredation
- H+ + Oxalate -> CO2 + Formate in the cytosol. Oxalate decarboxylase (EC 4.1.1.2), encoded by WP_088890573.1.

Gluconeogenesis
- H+ + Pyruvate + Lipoamide -> CO2 + S-Acetyldihydrolipoamide in the cytosol. Pyruvate dehydrogenase (lipoamide) (EC 1.2.4.1), encoded by WP_088894247.1.
- CoA + S-Acetyldihydrolipoamide <-> Acetyl-CoA + Dihydrolipoamide in the cytosol. Pyruvate dehydrogenase (dihydrolipoamide) reversible (EC 2.3.1.12), encoded by WP_088890334.1.

Respiration
- ATP + Diphosphate -> ADP + Inorganic triphosphate in the cytosol. Polyphosphate kinase, encoded by WP_088893426.1 or WP_088893688.1.
- ATP + Phosphate -> ADP + Diphosphate in the cytosol. Polyphosphate kinase, encoded by WP_088893688.1.

Calvin cycle/Pentose phosphate pathway
- ATP + D-Ribulose 5-phosphate -> ADP + H+ + D-Ribulose 1,5-bisphosphate in the cytosol. Phosphoribulokinase (EC 2.7.1.19), encoded by WP_088890977.1.

Vitamin B6 metabolism
- O2 + Pyridoxine -> Hydrogen peroxide + Pyridoxal in the cytosol. Pyridoxine oxidase (EC 1.4.3.5), encoded by WP_088891114.1.

Carbon fixation
- O2 + D-Ribulose 1,5-bisphosphate -> 2-Phosphoglycolate + 3-Phospho-D-glycerate + 2 H+ in the cytosol. Ribulose-bisphosphate carboxylase (EC 4.1.1.39), encoded by WP_088892667.1 and WP_088892669.1.

Pentose and glucuronate interconversions
- H+ [extracellular space] + Ribitol [extracellular space] -> H+ [cytosol] + Ribitol [cytosol]. Ribitol transport in via proton symporter, no gene assigned.
- NAD+ + Ribitol <-> H+ + NADH + D-Ribulose in the cytosol. Ribitol dehydrogenase (EC 1.1.1.56), encoded by WP_088893939.1.

Nucleotides
- ATP + H+ + Sulfate -> Adenosine 5'-phosphosulfate + Diphosphate in the cytosol. Sulfate adenylyltransferase (EC 2.7.7.4), encoded by WP_088890594.1.

Cofactor Metabolism
- Fe2+ + Sirohydrochlorin 2 -> 2 H+ + Siroheme in the cytosol. SHCHF2, encoded by WP_088893471.1.

Glycogen and sucrose metabolism
- D-Fructose 6-phosphate + UDPglucose -> H+ + Sucrose 6-phosphate + UDP in the cytosol. Sucrose phosphate synthase (EC 2.4.1.14), no gene assigned.
- H2O + Sucrose 6-phosphate -> Phosphate + Sucrose in the cytosol. Sucrose-phosphate phosphatase (EC 3.1.3.24), encoded by WP_088891531.1.

Sulfur Cysteine and methionine metabolism
- 8 H+ + Sulfite + 6 Reduced ferredoxin -> 3 H2O + Hydrogen sulfide + 6 Oxidized ferredoxin in the cytosol. Ferredoxin-sulfite reductase (EC 1.8.7.1), encoded by WP_088894136.1.

Lipopolysaccharide biosynthesis
- DTDP-L-rhamnose + NADP+ <-> DTDP-4-dehydro-6-deoxy-L-mannose + H+ + NADPH in the cytosol. DTDP-4-dehydrorhamnose reductase (EC 1.1.1.133), encoded by WP_088893139.1.

Cofactor and Prosthetic Group Metabolism
- Hydrogen peroxide + Reduced thioredoxin -> 2 H2O + Oxidized thioredoxin in the cytosol. Hydrogen peroxide reductase (thioredoxin) (EC 1.11.1.16), encoded by WP_088891513.1 and WP_088894167.1.

Tryptophan metabolism
- 2-Oxoglutarate + L-Tryptophan <-> L-Glutamate + Indolepyruvate in the cytosol. Tryptophan transaminase (EC 2.6.1.27), encoded by WP_088889095.1 or WP_088889947.1 or WP_088894248.1.

Aminosugar metabolism
- H2O + UDP-N-acetyl-D-glucosamine -> N-Acetyl-D-mannosamine + H+ + UDP in the cytosol. UDP-N-acetyl-D-glucosamine 2-epimerase (Hydrolysis) (EC 5.1.3.7), encoded by WP_088894589.1.

UREA CYCLE
- 2 H+ + H2O + Urea -> CO2 + 2 Ammonium in the cytosol. Urease (EC 3.5.1.5), encoded by WP_088890039.1 and WP_088890042.1 and WP_088890043.1 and WP_088893483.1 and WP_088893954.1 and WP_088894304.1 and WP_088894489.1.

Transport, ABC system
- ATP [cytosol] + H2O [cytosol] + Urea [periplasm] -> ADP [cytosol] + H+ [cytosol] + Phosphate [cytosol] + Urea [cytosol]. Urea transport via ABC system (periplasm), encoded by WP_088890034.1 and WP_088890035.1 and WP_088890036.1 and WP_088890038.1 and WP_088894158.1.